# Mismatch repair - Mesomycoplasma ovipneumoniae
KEGG pathway moe03430
Organism: Mesomycoplasma ovipneumoniae (Prokaryotes > Bacteria > Mycoplasmatota > Mesomycoplasma)
Projected from a reference pathway through KEGG orthologs, so not all of it need apply to this organism.
Only part of this genome's gene assignments is listed here.
Class: Genetic Information Processing > Replication and repair

## Genes
lig (NCTC10151_00634): DNA ligase (NAD+) [K01972; EC 6.5.1.2]
dnaE (NCTC10151_00184): DNA polymerase III subunit alpha [K02337; EC 2.7.7.7]
dnaN (NCTC10151_00017): DNA polymerase III subunit beta [K02338; EC 2.7.7.7]
holA (NCTC10151_00387): DNA polymerase III subunit delta [K02340; EC 2.7.7.7]
dnaH (NCTC10151_00640): DNA polymerase III subunit delta' [K02341; EC 2.7.7.7]
dnaX (NCTC10151_00644): DNA polymerase III subunit gamma/tau [K02343; EC 2.7.7.7]
pcrA_2 (NCTC10151_00219): ATP-dependent DNA helicase UvrD/PcrA/SRS2 [K03657; EC 5.6.2.4]
polC (NCTC10151_00082): DNA polymerase III subunit alpha, Gram-positive type [K03763; EC 2.7.7.7]
